NAD(+) biosynthesis in Floccifex porci

Class: Cofactor biosynthesis. Proteins placed by automatic annotation (unreviewed entries).

Sub-pathway: nicotinate D-ribonucleotide from nicotinate
Step 1 of 1: nicotinate phosphoribosyltransferase (EC 6.3.4.21). Genes: FYJ50_04605 (A0A7X2N2Q5)
  5-phospho-alpha-D-ribose 1-diphosphate + nicotinate + ATP + H2O = nicotinate beta-D-ribonucleotide + ADP + phosphate + diphosphate [RHEA:36163]

Sub-pathway: deamido-NAD(+) from nicotinate D-ribonucleotide
Step 1 of 1: nicotinate-nucleotide adenylyltransferase (EC 2.7.7.18); bis(5'-nucleosyl)-tetraphosphatase (symmetrical) (EC 3.6.1.41). Genes: nadD (FYJ50_02600, A0A7X2N212)
  nicotinate beta-D-ribonucleotide + ATP + H(+) = deamido-NAD(+) + diphosphate [RHEA:22860]
  P(1),P(4)-bis(5'-adenosyl) tetraphosphate + H2O = 2 ADP + 2 H(+) [RHEA:24252]

Sub-pathway: NAD(+) from deamido-NAD(+) (L-Gln route)
Step 1 of 1: NAD(+) synthase (glutamine-hydrolyzing) (EC 6.3.5.1). Genes: nadE (FYJ50_06235, A0A7X2N3A0)
  deamido-NAD(+) + L-glutamine + ATP + H2O = L-glutamate + AMP + diphosphate + NAD(+) + H(+) [RHEA:24384]
